Oxidative Phosphorylation in Roseovarius mucosus SMR3
Subsystem of EMBL GEMs Roseovarius mucosus SMR3, a genome-scale metabolic model of Roseovarius mucosus SMR3. It holds 21 reactions and 24 genes.
The model file names no subsystems; reactions are grouped by the subsystem or pathway that their identifiers have in BiGG, VMH, KEGG or MetaCyc, so a group may be only a fragment of its pathway.

1. Glycerol-3-phosphate dehydrogenase (ubiquinone-8) (G3PD5)
   Glycerol 3-phosphate + Ubiquinone-8 => Dihydroxyacetone phosphate + Ubiquinol-8  (cytosol)
   Genes: WP_081507613.1

2. Glucose dehydrogenase (ubiquinone-8 as acceptor) (periplasm) (GLCDpp)
   Ubiquinone-8 [cytosol] + D-Glucose [periplasm] + H2O [periplasm] => Ubiquinol-8 [cytosol] + D-Gluconate [periplasm] + H+ [periplasm]
   Genes: WP_081506129.1

3. Hydrogenase (ubiquinone-8: 2 protons) (HYD1)
   2 H+ [cytosol] + H2 [cytosol] + Ubiquinone-8 [cytosol] => Ubiquinol-8 [cytosol] + 2 H+ [extracellular space]
   Genes: WP_008282506.1 and WP_081506509.1 and WP_081506510.1

4. Hydrogenase (ubiquinone-8: 2 protons) (periplasm) (HYD1pp)
   2 H+ [cytosol] + H2 [cytosol] + Ubiquinone-8 [cytosol] => Ubiquinol-8 [cytosol] + 2 H+ [periplasm]
   Genes: WP_008282506.1 and WP_081506509.1 and WP_081506510.1

5. Hydrogenase (menaquinone8: 2 protons) (periplasm) (HYD2pp)
   2 H+ [cytosol] + H2 [cytosol] + Menaquinone 8 [cytosol] => Menaquinol 8 [cytosol] + 2 H+ [periplasm]
   Genes: WP_008282506.1 and WP_081506509.1 and WP_081506510.1

6. L-Lactate dehydrogenase (ubiquinone) (L_LACD2), EC 1.1.2.3
   L-Lactate + Ubiquinone-8 => Pyruvate + Ubiquinol-8  (cytosol)
   Genes: WP_008282269.1 or WP_081507413.1

7. L-Lactate dehydrogenase (menaquinone) (L_LACD3), EC 1.1.2.3
   L-Lactate + Menaquinone 8 => Menaquinol 8 + Pyruvate  (cytosol)
   Genes: WP_008282269.1 or WP_081507413.1

8. NADH dehydrogenase (menaquinone-8 & 0 protons) (NADH10)
   H+ + Menaquinone 8 + NADH => Menaquinol 8 + NAD+  (cytosol)
   Genes: WP_081508424.1

9. NADPH Quinone Reductase (Ubiquinone-8) (NADPHQR2)
   H+ + NADPH + Ubiquinone-8 => NADP+ + Ubiquinol-8  (cytosol)
   Genes: WP_081508625.1

10. NADPH Quinone Reductase (Menaquinone-8) (NADPHQR3)
   H+ + Menaquinone 8 + NADPH => Menaquinol 8 + NADP+  (cytosol)
   Genes: WP_081508424.1

11. NAD transhydrogenase (NADTRHD), EC 1.6.1.3
   NAD+ + NADPH => NADH + NADP+  (cytosol)
   Genes: WP_081507346.1 or (WP_081506725.1 and WP_081506726.1)

12. Nitrite Reductase (NADH) (NTRIR2x), EC 1.7.1.4
   5 H+ + 3 NADH + Nitrite => 2 H2O + 3 NAD+ + Ammonium  (cytosol)
   Genes: WP_008279434.1 and WP_081507524.1

13. QRr
   H+ + NADPH + Ubiquinone => NADP+ + Ubiquinol  (cytosol)
   Genes: WP_008279597.1

14. NAD(P) transhydrogenase (THD2), EC 1.6.1.1
   NADH [cytosol] + NADP+ [cytosol] + 2 H+ [extracellular space] => 2 H+ [cytosol] + NAD+ [cytosol] + NADPH [cytosol]
   Genes: WP_081506725.1 and WP_081506726.1

15. NAD(P) transhydrogenase (periplasm) (THD2pp), EC 1.6.1.1
   NADH [cytosol] + NADP+ [cytosol] + 2 H+ [periplasm] => 2 H+ [cytosol] + NAD+ [cytosol] + NADPH [cytosol]
   Genes: WP_081506725.1 and WP_081506726.1

16. Thioredoxin reductase (NADPH) (TRDR), EC 1.8.1.9
   H+ + NADPH + Oxidized thioredoxin => NADP+ + Reduced thioredoxin  (cytosol)
   Genes: WP_008279716.1 or WP_081506426.1 or WP_081506522.1 or WP_081506529.1 or WP_081507410.1 or (WP_008279716.1 and WP_081507410.1)

17. CYO1a
   2 H+ [cytosol] + 2 Ferricytochrome c [cytosol] + Ubiquinol [cytosol] => 2 H+ [extracellular space] + 2 Ferrocytochrome c C42H53FeN8O6S2 [cytosol] + Ubiquinone [cytosol]

18. CYO1b
   0.5 O2 + 2 Ferrocytochrome c C42H53FeN8O6S2 => H2O + 2 Ferricytochrome c  (cytosol)
   Genes: WP_008279109.1 and WP_008279110.1 and WP_008280062.1 and WP_037296651.1

19. Hydrogenase (Demethylmenaquinone-8: 2 protons) (HYD3), EC 1.18.99.1
   2-Demethylmenaquinone 8 [cytosol] + 2 H+ [cytosol] + H2 [cytosol] => 2-Demethylmenaquinol 8 [cytosol] + 2 H+ [extracellular space]
   Genes: WP_008282506.1 and WP_081506509.1 and WP_081506510.1

20. Trimethylamine N-oxide reductase (demethylmenaquinol 8) (TMAOR2e)
   2-Demethylmenaquinol 8 [cytosol] + H+ [extracellular space] + Trimethylamine N-oxide [extracellular space] => 2-Demethylmenaquinone 8 [cytosol] + H2O [extracellular space] + Trimethylamine [extracellular space]

21. Hydrogenase (Demethylmenaquinone-8: 2 protons) (periplasm) (HYD3pp), EC 1.18.99.1
   2-Demethylmenaquinone 8 [cytosol] + 2 H+ [cytosol] + H2 [cytosol] => 2-Demethylmenaquinol 8 [cytosol] + 2 H+ [periplasm]
   Genes: WP_008282506.1 and WP_081506509.1 and WP_081506510.1

Genes: WP_008279109.1, WP_008279110.1, WP_008280062.1, WP_037296651.1, WP_081507613.1, WP_081506129.1, WP_008282506.1, WP_081506509.1, WP_081506510.1, WP_008282269.1, WP_081507413.1, WP_081508424.1, WP_081508625.1, WP_081507346.1, WP_081506725.1, WP_081506726.1, WP_008279434.1, WP_081507524.1, WP_008279597.1, WP_008279716.1, WP_081506426.1, WP_081506522.1, WP_081506529.1, WP_081507410.1